IMP biosynthesis via salvage pathway in Prunella fulvescens

Class: Purine metabolism. Proteins placed by automatic annotation (unreviewed entries).

Sub-pathway: IMP from hypoxanthine
Step 1 of 1: hypoxanthine phosphoribosyltransferase (EC 2.4.2.8). Genes: Prtfdc1 (PRUFUL_R10352, A0A7L2ZVY2)
  IMP + diphosphate = hypoxanthine + 5-phospho-alpha-D-ribose 1-diphosphate [RHEA:17973]
Step 1 of 1: hypoxanthine phosphoribosyltransferase (EC 2.4.2.8). Genes: Hprt1 (PRUFUL_R01788, A0A7L3A5D2)
  IMP + diphosphate = hypoxanthine + 5-phospho-alpha-D-ribose 1-diphosphate [RHEA:17973]
  GMP + diphosphate = guanine + 5-phospho-alpha-D-ribose 1-diphosphate [RHEA:25424]

Not placed at a step:
Other members. Genes: Ampd2_0 (PRUFUL_R11753, A0A7L2Z9S8), Ampd3 (PRUFUL_R01976, A0A7L2ZN51), Ampd1 (PRUFUL_R11700, A0A7L2ZT23)
